L-threonine degradation via oxydo-reductase pathway in Chryseobacterium luteum

Class: Amino-acid degradation. Proteins placed by automatic annotation (unreviewed entries).

Sub-pathway: glycine from L-threonine
Step 2 of 2: glycine C-acetyltransferase (EC 2.3.1.29). Genes: kbl (IX38_21980, A0A085YXW8)
  glycine + acetyl-CoA = (2S)-2-amino-3-oxobutanoate + CoA [RHEA:20736]
